A KEGG organism pathway
Organism: Miniopterus natalensis (Natal long-fingered bat) (Eukaryotes > Animals > Mammals > Chiroptera)
Projected from a reference pathway through KEGG orthologs, so not all of it need apply to this organism.

## Interactions and regulation (reference wiring, genes placed by orthology)
  Key: -> activation, -| inhibition, => induced expression, =| repressed expression, --- binding, -+- dissociation, ..> indirect effect, -/- lost interaction, ... state change.
  PTEN -/- Phosphatidylinositol-3,4,5-trisphosphate
  EGF -> EGFR
  EGFR -> PIK3CB group (PIK3CB, PIK3CD, PIK3CA, PIK3R3, PIK3R1, PIK3R2); GRB2
  GRB2 -> SOS2/SOS1
  SOS2/SOS1 -> HRAS/KRAS/NRAS
  HRAS/KRAS/NRAS -> BRAF/RAF1/ARAF
  BRAF/RAF1/ARAF -> MAP2K1/MAP2K2 (phosphorylation)
  MAP2K1/MAP2K2 -> MAPK1/MAPK3 (phosphorylation)
  MAPK1/MAPK3 -> ELK1 (phosphorylation)
  PIK3CB group is linked to PDPK1 and ILK via Phosphatidylinositol-3,4,5-trisphosphate
  ILK -> AKT3/AKT2/AKT1 (phosphorylation)
  AKT3/AKT2/AKT1 -| CASP9; BAD; FOXO3 (phosphorylation)
  PDPK1 -> AKT3/AKT2/AKT1 (phosphorylation)
  KRAS -> BRAF/RAF1/ARAF
  the complex of AXIN1/AXIN2 + GSK3B + APC2/APC -/- CTNNB1
  CTNNB1 -> TCF7 group (TCF7, TCF7L1, TCF7L2, LEF1)
  TCF7 group => MYC; CCND1
  TP53/107538830 [TP53] -/- CDKN1A; GADD45A/GADD45B; BAX; BAK1; DDB2; POLK

## Genes
  PIK3CB (107532628): phosphatidylinositol 4,5-bisphosphate 3-kinase catalytic subunit beta isoform isoform X1 [K00922; EC 2.7.1.153]
  PIK3CD (107538463): phosphatidylinositol 4,5-bisphosphate 3-kinase catalytic subunit delta isoform [K00922; EC 2.7.1.153]
  PIK3CA (107541106): phosphatidylinositol 4,5-bisphosphate 3-kinase catalytic subunit alpha isoform [K00922; EC 2.7.1.153]
  PTEN (107543303): phosphatidylinositol 3,4,5-trisphosphate 3-phosphatase and dual-specificity protein phosphatase PTEN isoform X1 [K01110; EC 3.1.3.16, 3.1.3.48, 3.1.3.67]
  APC2 (107534581): adenomatous polyposis coli protein 2 [K02085]
  APC (107546495): adenomatous polyposis coli protein isoform X1 [K02085]
  CTNNB1 (107524266): catenin beta-1 [K02105]
  AXIN1 (107539654): axin-1 isoform X1 [K02157]
  BAD (107539805): bcl2-associated agonist of cell death [K02158]
  BAX (107531901): apoptosis regulator BAX isoform X1 [K02159]
  TCF7 (107525397): transcription factor 7 isoform X1 [K02620]
  PIK3R3 (107526728): phosphatidylinositol 3-kinase regulatory subunit gamma [K02649]
  PIK3R1 (107529317): phosphatidylinositol 3-kinase regulatory subunit alpha isoform X1 [K02649]
  PIK3R2 (107535325): phosphatidylinositol 3-kinase regulatory subunit beta [K02649]
  HRAS (107542351): GTPase HRas isoform X1 [K02833]
  GSK3B (107527219): glycogen synthase kinase-3 beta isoform X1 [K03083; EC 2.7.11.26]
  SOS2 (107525851): son of sevenless homolog 2 [K03099]
  SOS1 (107541780): son of sevenless homolog 1 isoform X1 [K03099]
  POLK (107531215): DNA polymerase kappa [K03511; EC 2.7.7.7]
  EGF (107534373): pro-epidermal growth factor [K04357]
  EGFR (107525996): epidermal growth factor receptor isoform X1 [K04361; EC 2.7.10.1]
  GRB2 (107536618): growth factor receptor-bound protein 2 isoform X1 [K04364]
  BRAF (107531103): serine/threonine-protein kinase B-raf isoform X1 [K04365; EC 2.7.11.1]
  RAF1 (107534729): RAF proto-oncogene serine/threonine-protein kinase [K04366; EC 2.7.11.1]
  MAP2K1 (107533801): dual specificity mitogen-activated protein kinase kinase 1 [K04368; EC 2.7.12.2]
  MAP2K2 (107525695): dual specificity mitogen-activated protein kinase kinase 2 [K04369; EC 2.7.12.2]
  MAPK1 (107530451): mitogen-activated protein kinase 1 [K04371; EC 2.7.11.24]
  MAPK3 (107541504): LOW QUALITY PROTEIN: mitogen-activated protein kinase 3 [K04371; EC 2.7.11.24]
  ELK1 (107541393): ETS domain-containing protein Elk-1 [K04375]
  MYC (107539494): myc proto-oncogene protein [K04377]
  AXIN2 (107538303): axin-2 isoform X1 [K04385]
  CASP9 (107531542): caspase-9 [K04399; EC 3.4.22.62]
  GADD45A (107533887): growth arrest and DNA damage-inducible protein GADD45 alpha [K04402]
  GADD45B (107534560): growth arrest and DNA damage-inducible protein GADD45 beta [K04402]
  107538830: LOW QUALITY PROTEIN: cellular tumor antigen p53-like [K04451]
  TP53 (107544572): cellular tumor antigen p53 [K04451]
  AKT3 (107528331): RAC-gamma serine/threonine-protein kinase isoform X1 [K04456; EC 2.7.11.1]
  AKT2 (107534199): RAC-beta serine/threonine-protein kinase isoform X1 [K04456; EC 2.7.11.1]
  AKT1 (107542383): RAC-alpha serine/threonine-protein kinase [K04456; EC 2.7.11.1]
  TCF7L1 (107528616): transcription factor 7-like 1 [K04490]
  TCF7L2 (107536455): transcription factor 7-like 2 isoform X1 [K04491]
  LEF1 (107538292): lymphoid enhancer-binding factor 1 isoform X1 [K04492]
  CCND1 (107537434): G1/S-specific cyclin-D1 [K04503]
  ERBB2 (107529006): receptor tyrosine-protein kinase erbB-2 [K05083; EC 2.7.10.1]
  CDH1 (107527895): cadherin-1 [K05689]
  107526073: catenin alpha-3 [K05691]
  CTNNA2 (107529240): catenin alpha-2 isoform X1 [K05691]
  CTNNA1 (107530128): catenin alpha-1 [K05691]
  ILK (107540507): integrin-linked protein kinase [K06272; EC 2.7.11.1]
  PDPK1 (107533364): 3-phosphoinositide-dependent protein kinase 1 [K06276; EC 2.7.11.1]
  CDKN1A (107545578): cyclin-dependent kinase inhibitor 1 [K06625]
  KRAS (107525258): GTPase KRas [K07827]
  NRAS (107545303): GTPase NRas [K07828]
  MLH1 (107526398): DNA mismatch repair protein Mlh1 isoform X1 [K08734]
  ARAF (107541381): serine/threonine-protein kinase A-Raf [K08845; EC 2.7.11.1]
  FOXO3 (107540694): forkhead box protein O3 [K09408]
  DDB2 (107530310): DNA damage-binding protein 2 [K10140]
  BAK1 (107541604): bcl-2 homologous antagonist/killer [K14021]

The pathway described above: Endometrial cancer - Miniopterus natalensis (Natal long-fingered bat)
KEGG pathway mna05213
Class: Human Diseases > Cancer: specific types
